A KEGG organism pathway
Organism: Dipodomys ordii (Ord's kangaroo rat) (Eukaryotes > Animals > Mammals > Rodents)
Projected from a reference pathway through KEGG orthologs, so not all of it need apply to this organism.

## Interactions and regulation (reference wiring, genes placed by orthology)
  Rln2/105987237 [RLN1_2] activates Rxfp1.
  Rxfp1 binds Gnao1, Gnas/105991667 [GNAS] and Gnai1/Gnai2/Gnai3.
  Gnao1 inhibits Adcy5.
  Gnao1 binds Gnb1 group (Gnb1, Gnb2, Gnb3, Gnb5, Gng2, Gng3, Gng4, Gng5, Gng7, Gng8, Gng10, Gng11, Gng12, Gng13, Gngt1, Gngt2, 105983978 [GNG5], 105999255 [GNG12]).
  Adcy5 activates 3',5'-Cyclic AMP.
  3',5'-Cyclic AMP activates Prkacb/Prkaca.
  Prkacb/Prkaca activates Creb1 group (Creb1, Atf2, Atf4, Creb3l4, Creb3l2, Creb3l3, Creb3, Creb3l1, Creb5, Atf6b) and Nfkbia by phosphorylation.
  Creb1 group induces expression of Vegfb group (Vegfb, Vegfc, Vegfd, 105987731 [VEGFA], 105987800 [VEGFA]).
  Nfkbia dissociates from Nfkb1/Rela.
  Nfkb1/Rela induces expression of Vegfb group, Nos2 and Mmp2/Mmp9.
  Gnb1 group activates Pik3cd group (Pik3cd, Pik3cb, Pik3ca, Pik3r1, Pik3r3, 106000559 [PIK3CA_B_D]).
  Pik3cd group activates Phosphatidylinositol-3,4,5-trisphosphate.
  Pik3cd group indirectly activates Raf1.
  Phosphatidylinositol-3,4,5-trisphosphate activates Akt1/Akt3/Akt2 and Prkcz.
  Prkcz indirectly activates Adcy5.
  Akt1/Akt3/Akt2 activates Nos3 by phosphorylation.
  Nos3 activates Nitric oxide.
  Nitric oxide indirectly induces expression of Mmp1, Mmp9, Mmp2 and Mmp13.
  Nitric oxide inhibits Smad2.
  Smad2 induces expression of Acta2 and Col1a2 group (Col1a2, Col1a1, Col3a1, Col4a4, Col4a3, Col4a1, Col4a2, Col4a6, Col4a5).
  Raf1 activates Map2k1/Map2k2 by phosphorylation.
  Map2k1/Map2k2 activates Mapk3/Mapk1 by phosphorylation.
  Mapk3/Mapk1 indirectly induces expression of Vegfb group, Mmp2/Mmp9 and Nos1.
  Gnas/105991667 [GNAS] activates Adcy5.
  Gnas/105991667 [GNAS] binds Gnb1 group.
  Gnai1/Gnai2/Gnai3 binds Gnb1 group.
  Ednrb binds Gnao1 and Gnai1/Gnai2/Gnai3.
  Nos1 activates Nitric oxide.
  Nos2 activates Nitric oxide.
  Tgfb1 activates the complex of Tgfbr1 + Tgfbr2.
  The complex of Tgfbr1 + Tgfbr2 activates Smad2.
  Rln2/105987237 [RLN1_2] activates Rxfp2.
  Rxfp2 binds Gnao1 and Gnas/105991667 [GNAS].
  Gnao1 inhibits Adcy1 group (Adcy1, Adcy2, Adcy3, Adcy4, Adcy5, Adcy6, Adcy7, Adcy8, Adcy9).
  Adcy1 group activates 3',5'-Cyclic AMP.
  Gnas/105991667 [GNAS] activates Adcy1 group.
  Rln3 activates Rxfp3.
  Rxfp3 binds Gnao1, Gnai1/Gnai2/Gnai3 and Arrb2/Arrb1.
  Rxfp3 indirectly activates Egfr.
  Gnb1 group activates Plcb2 group (Plcb2, Plcb1, Plcb4, Plcb3).
  Plcb2 group indirectly activates Prkca.
  Prkca indirectly activates Nfkbia.
  Prkca activates Map2k4/Map2k7 and Hras/Kras/Nras.
  Hras/Kras/Nras activates Raf1.
  Mapk3/Mapk1 activates Fos.
  Map2k4/Map2k7 activates Mapk13/Mapk14/105992729 [P38] and Mapk10/Mapk9/Mapk8 by phosphorylation.
  Mapk10/Mapk9/Mapk8 activates Fos by phosphorylation.
  Mapk13/Mapk14/105992729 [P38] activates Fos by phosphorylation.
  Pik3cd group activates Src.
  Src activates Shc1 group (Shc1, Shc2, Shc3, Shc4).
  Shc1 group activates Sos2/Sos1.
  Sos2/Sos1 activates Hras/Kras/Nras.
  Gnai1/Gnai2/Gnai3 inhibits Adcy1 group.
  Egfr activates Grb2.
  Grb2 activates Shc1 group.
  Insl5 activates Rxfp4.
  Rxfp4 binds Gnao1, Gnai1/Gnai2/Gnai3 and Gna15.
  Gna15 activates Plcb2 group.
  Plcb2 group activates D-myo-Inositol 1,4,5-trisphosphate and Diacylglycerol.

## Genes
  Pik3cd (105999080): phosphatidylinositol 4,5-bisphosphate 3-kinase catalytic subunit delta isoform isoform X1 [K00922; EC 2.7.1.153]
  Pik3cb (105999614): phosphatidylinositol 4,5-bisphosphate 3-kinase catalytic subunit beta isoform [K00922; EC 2.7.1.153]
  106000559: phosphatidylinositol 4,5-bisphosphate 3-kinase catalytic subunit delta isoform-like isoform X1 [K00922; EC 2.7.1.153]
  Pik3ca (106001473): phosphatidylinositol 4,5-bisphosphate 3-kinase catalytic subunit alpha isoform isoform X1 [K00922; EC 2.7.1.153]
  Mmp1 (105980664): interstitial collagenase [K01388; EC 3.4.24.7]
  Mmp2 (105994417): 72 kDa type IV collagenase [K01398; EC 3.4.24.24]
  Mmp9 (105981538): matrix metalloproteinase-9 [K01403; EC 3.4.24.35]
  Nfkb1 (105991225): nuclear factor NF-kappa-B p105 subunit [K02580]
  Pik3r1 (105985370): phosphatidylinositol 3-kinase regulatory subunit alpha isoform X1 [K02649]
  Pik3r3 (105986178): phosphatidylinositol 3-kinase regulatory subunit gamma [K02649]
  Prkca (106003156): protein kinase C alpha type [K02677; EC 2.7.11.13]
  Hras (105998617): GTPase HRas isoform X1 [K02833]
  Sos2 (105982575): son of sevenless homolog 2 [K03099]
  Sos1 (105986795): son of sevenless homolog 1 [K03099]
  Ednrb (105982154): endothelin receptor type B [K04198]
  Rxfp1 (105995909): relaxin family peptide receptor 1 [K04306]
  Rxfp2 (105993904): relaxin family peptide receptor 2 [K04307]
  Prkacb (105987133): cAMP-dependent protein kinase catalytic subunit beta isoform X1 [K04345; EC 2.7.11.11]
  Prkaca (105999274): cAMP-dependent protein kinase catalytic subunit alpha [K04345; EC 2.7.11.11]
  Gng12 (105988759): guanine nucleotide-binding protein G(I)/G(S)/G(O) subunit gamma-12 [K04347]
  105999255: guanine nucleotide-binding protein G(I)/G(S)/G(O) subunit gamma-12 [K04347]
  Egfr (106000675): epidermal growth factor receptor [K04361; EC 2.7.10.1]
  Grb2 (106003155): growth factor receptor-bound protein 2 [K04364]
  Raf1 (105981244): RAF proto-oncogene serine/threonine-protein kinase [K04366; EC 2.7.11.1]
  Map2k1 (105981136): dual specificity mitogen-activated protein kinase kinase 1 [K04368; EC 2.7.12.2]
  Map2k2 (105990471): dual specificity mitogen-activated protein kinase kinase 2 [K04369; EC 2.7.12.2]
  Mapk3 (105981830): mitogen-activated protein kinase 3 [K04371; EC 2.7.11.24]
  Mapk1 (105997225): mitogen-activated protein kinase 1 [K04371; EC 2.7.11.24]
  Atf4 (105992070): cyclic AMP-dependent transcription factor ATF-4 [K04374]
  Fos (105986734): proto-oncogene c-Fos [K04379]
  Tgfbr2 (105994860): TGF-beta receptor type-2 [K04388; EC 2.7.11.30]
  Map2k4 (105983268): dual specificity mitogen-activated protein kinase kinase 4 [K04430; EC 2.7.12.2]
  Map2k7 (105998779): dual specificity mitogen-activated protein kinase kinase 7 isoform X1 [K04431; EC 2.7.12.2]
  Arrb2 (105983478): beta-arrestin-2 isoform X1 [K04439]
  Arrb1 (105984041): beta-arrestin-1 isoform X1 [K04439]
  Mapk10 (105988509): mitogen-activated protein kinase 10 isoform X1 [K04440; EC 2.7.11.24]
  Mapk9 (105996777): mitogen-activated protein kinase 9 isoform X1 [K04440; EC 2.7.11.24]
  Mapk8 (105998906): mitogen-activated protein kinase 8 isoform X1 [K04440; EC 2.7.11.24]
  105992729: mitogen-activated protein kinase 12 [K04441; EC 2.7.11.24]
  Mapk13 (105995746): mitogen-activated protein kinase 13 [K04441; EC 2.7.11.24]
  Mapk14 (105995771): mitogen-activated protein kinase 14 isoform X1 [K04441; EC 2.7.11.24]
  Atf2 (105995552): cyclic AMP-dependent transcription factor ATF-2 isoform X1 [K04450]
  Akt1 (105983045): RAC-alpha serine/threonine-protein kinase [K04456; EC 2.7.11.1]
  Akt3 (105986533): RAC-gamma serine/threonine-protein kinase isoform X1 [K04456; EC 2.7.11.1]
  Akt2 (105998099): RAC-beta serine/threonine-protein kinase [K04456; EC 2.7.11.1]
  Smad2 (105987654): mothers against decapentaplegic homolog 2 isoform X1 [K04500]
  Gnao1 (105994456): guanine nucleotide-binding protein G(o) subunit alpha [K04534]
  Gnb1 (105999584): guanine nucleotide-binding protein G(I)/G(S)/G(T) subunit beta-1 [K04536]
  Gnb2 (105997382): guanine nucleotide-binding protein G(I)/G(S)/G(T) subunit beta-2 [K04537]
  Gnb5 (105981056): guanine nucleotide-binding protein subunit beta-5 [K04539]
  Gng3 (105995510): guanine nucleotide-binding protein G(I)/G(S)/G(O) subunit gamma-3 [K04540]
  Gng4 (105984475): guanine nucleotide-binding protein G(I)/G(S)/G(O) subunit gamma-4 [K04541]
  105983978: guanine nucleotide-binding protein G(I)/G(S)/G(O) subunit gamma-5 [K04542]
  Gng5 (105987029): guanine nucleotide-binding protein G(I)/G(S)/G(O) subunit gamma-5 [K04542]
  Gng7 (105990399): guanine nucleotide-binding protein G(I)/G(S)/G(O) subunit gamma-7 [K04543]
  Gng8 (105998082): guanine nucleotide-binding protein G(I)/G(S)/G(O) subunit gamma-8 [K04544]
  Gng10 (105990783): guanine nucleotide-binding protein G(I)/G(S)/G(O) subunit gamma-10 [K04545]
  Gng11 (105992918): guanine nucleotide-binding protein G(I)/G(S)/G(O) subunit gamma-11 [K04546]
  Gng13 (105982041): guanine nucleotide-binding protein G(I)/G(S)/G(O) subunit gamma-13 [K04547]
  Gngt1 (105992930): guanine nucleotide-binding protein G(T) subunit gamma-T1 [K04548]
  Gngt2 (106003014): guanine nucleotide-binding protein G(I)/G(S)/G(O) subunit gamma-T2 [K04549]
  Gnai1 (105992957): guanine nucleotide-binding protein G(i) subunit alpha [K04630]
  Gnai2 (105994573): guanine nucleotide-binding protein G(i) subunit alpha [K04630]
  Gnai3 (105997470): guanine nucleotide-binding protein G(i) subunit alpha [K04630]
  Gnas (105991666): guanine nucleotide-binding protein G(s) subunit alpha isoform X1 [K04632]
  105991667: neuroendocrine secretory protein 55-like [K04632]
  Gna15 (105990271): guanine nucleotide-binding protein subunit alpha-15 [K04637]
  Tgfbr1 (105990763): TGF-beta receptor type-1 [K04674; EC 2.7.11.30]
  Nfkbia (105982592): NF-kappa-B inhibitor alpha [K04734]
  Rela (105989242): transcription factor p65 isoform X1 [K04735]
  105987731: vascular endothelial growth factor A [K05448]
  105987800: vascular endothelial growth factor A [K05448]
  Vegfc (105991790): vascular endothelial growth factor C [K05449]
  Vegfd (105997656): vascular endothelial growth factor D [K05449]
  Src (105981781): proto-oncogene tyrosine-protein kinase Src [K05704; EC 2.7.10.2]
  Plcb2 (105981148): 1-phosphatidylinositol 4,5-bisphosphate phosphodiesterase beta-2 [K05858; EC 3.1.4.11]
  Plcb1 (105981715): 1-phosphatidylinositol 4,5-bisphosphate phosphodiesterase beta-1 isoform X1 [K05858; EC 3.1.4.11]
  Plcb4 (105981749): 1-phosphatidylinositol 4,5-bisphosphate phosphodiesterase beta-4 [K05858; EC 3.1.4.11]
  Plcb3 (105989246): 1-phosphatidylinositol 4,5-bisphosphate phosphodiesterase beta-3 [K05858; EC 3.1.4.11]
  Creb1 (105980592): cyclic AMP-responsive element-binding protein 1 isoform X1 [K05870]
  Col1a2 (105992946): collagen alpha-2(I) chain [K06236]
  Col1a1 (106003243): collagen alpha-1(I) chain [K06236]
  Col4a4 (105981156): collagen alpha-4(IV) chain [K06237]
  Col4a3 (105988294): collagen alpha-3(IV) chain [K06237]
  Col4a1 (105990435): collagen alpha-1(IV) chain [K06237]
  Col4a2 (105990449): collagen alpha-2(IV) chain [K06237]
  Col4a6 (105992792): collagen alpha-6(IV) chain [K06237]
  Col4a5 (105992808): collagen alpha-5(IV) chain isoform X1 [K06237]
  Shc1 (105984949): SHC-transforming protein 1 isoform X1 [K06279]
  Gnb3 (105991079): guanine nucleotide-binding protein G(I)/G(S)/G(T) subunit beta-3 [K07825]
  Gng2 (105982679): guanine nucleotide-binding protein G(I)/G(S)/G(O) subunit gamma-2 [K07826]
  Kras (105992272): GTPase KRas isoform X1 [K07827]
  Nras (105991947): GTPase NRas [K07828]
  Mmp13 (105980666): matrix metalloproteinase-13 (collagenase 3) [K07994; EC 3.4.24.-]
  Adcy1 (105998287): adenylate cyclase type 1 [K08041; EC 4.6.1.1]
  Adcy2 (105983849): adenylate cyclase type 2 [K08042; EC 4.6.1.1]
  Adcy3 (105983683): adenylate cyclase type 3 isoform X1 [K08043; EC 4.6.1.1]
  Adcy4 (105992475): adenylate cyclase type 4 [K08044; EC 4.6.1.1]
  Adcy5 (105987907): adenylate cyclase type 5 [K08045; EC 4.6.1.1]
  Adcy6 (105987548): adenylate cyclase type 6 [K08046; EC 4.6.1.1]
  Adcy7 (105994440): adenylate cyclase type 7 isoform X1 [K08047; EC 4.6.1.1]
  Adcy8 (105992323): adenylate cyclase type 8 isoform X1 [K08048; EC 4.6.1.1]
  Adcy9 (105981874): adenylate cyclase type 9 [K08049; EC 4.6.1.1]
  Rxfp3 (105987346): relaxin family peptide receptor 3 [K08397]
  Rxfp4 (106002306): relaxin family peptide receptor 4 [K08398]
  Creb5 (105991729): cyclic AMP-responsive element-binding protein 5 isoform X1 [K09047]
  Creb3l4 (105984920): cyclic AMP-responsive element-binding protein 3-like protein 4 [K09048]
  Creb3l2 (105989574): cyclic AMP-responsive element-binding protein 3-like protein 2 [K09048]
  Creb3l3 (105990397): cyclic AMP-responsive element-binding protein 3-like protein 3 [K09048]
  Creb3 (105993372): cyclic AMP-responsive element-binding protein 3 isoform X1 [K09048]
  Creb3l1 (105996036): cyclic AMP-responsive element-binding protein 3-like protein 1 [K09048]
  Atf6b (105999821): cyclic AMP-dependent transcription factor ATF-6 beta [K09049]
  Acta2 (105986335): actin, aortic smooth muscle [K12313]
  Nos1 (105984213): nitric oxide synthase, brain [K13240; EC 1.14.13.39]
  Nos2 (105985658): nitric oxide synthase, inducible [K13241; EC 1.14.13.39]
  Nos3 (105993873): nitric oxide synthase, endothelial [K13242; EC 1.14.13.39]
  Tgfb1 (106000874): transforming growth factor beta-1 [K13375]
  Vegfb (105989099): vascular endothelial growth factor B [K16858]
  Shc2 (105990314): SHC-transforming protein 2 [K17447]
  Shc3 (105990929): SHC-transforming protein 3 [K17448]
  Shc4 (105980977): SHC-transforming protein 4 [K17449]
  Prkcz (105997124): protein kinase C zeta type [K18952; EC 2.7.11.13]
  Col3a1 (105996104): collagen alpha-1(III) chain [K19720]
  105987237: relaxin 1/2 [K21998]
  Rln2 (105987242): relaxin 1/2 [K21998]
  Rln3 (105999257): relaxin 3 [K22000]
  Insl5 (105988838): insulin-like 5 [K22001]

The pathway described above: Relaxin signaling pathway - Dipodomys ordii (Ord's kangaroo rat)
KEGG pathway dord04926
Class: Organismal Systems > Endocrine system
